Cell cycle organisation > cytokinesis > phragmoplast microtubule organization
Oryza sativa Kitaake, MapMan bin assignment (PLAZA 5.0)

Identifier: 13.4.3
Parent bin: Cell cycle organisation > cytokinesis
Child terms with annotated genes: Cell cycle organisation > cytokinesis > phragmoplast microtubule organization > microtubule plus-end-tracking protein (EB1) (2); Cell cycle organisation > cytokinesis > phragmoplast microtubule organization > Kinesin-12-regulating protein kinase (TIO) (1); Cell cycle organisation > cytokinesis > phragmoplast microtubule organization > protein kinase (RUK) (1); Cell cycle organisation > cytokinesis > phragmoplast microtubule organization > microtubule-based motor protein (Kinesin-10) (1); Cell cycle organisation > cytokinesis > phragmoplast microtubule organization > microtubule-associated protein (MAP65-3) (2); Cell cycle organisation > cytokinesis > phragmoplast microtubule organization > microtubule-associated protein (MAP65-2) (3); Cell cycle organisation > cytokinesis > phragmoplast microtubule organization > phragmoplast integrity regulator (Kinesin-12) (3)

Cell cycle organisation > cytokinesis > phragmoplast microtubule organization > microtubule plus-end-tracking protein (EB1) (2):
- OsKitaake04g282000
- OsKitaake10g147600

Cell cycle organisation > cytokinesis > phragmoplast microtubule organization > Kinesin-12-regulating protein kinase (TIO) (1):
OsKitaake12g112900

Cell cycle organisation > cytokinesis > phragmoplast microtubule organization > protein kinase (RUK) (1):
OsKitaake01g110200

Cell cycle organisation > cytokinesis > phragmoplast microtubule organization > microtubule-based motor protein (Kinesin-10) (1):
OsKitaake02g377500

Cell cycle organisation > cytokinesis > phragmoplast microtubule organization > microtubule-associated protein (MAP65-3) (2):
- OsKitaake01g282600
- OsKitaake05g254600

Cell cycle organisation > cytokinesis > phragmoplast microtubule organization > microtubule-associated protein (MAP65-2) (3):
OsKitaake02g312500 OsKitaake06g129600 OsKitaake06g212100

Cell cycle organisation > cytokinesis > phragmoplast microtubule organization > phragmoplast integrity regulator (Kinesin-12) (3):
OsKitaake07g244800, OsKitaake03g339800, OsKitaake12g195200
